UDP-alpha-D-xylose biosynthesis in Couchioplanes caeruleus subsp. caeruleus

Class: Nucleotide-sugar biosynthesis. Proteins placed by automatic annotation (unreviewed entries).

Other members. Genes: BG844_13000 (A0A1K0FLX5)
